Tight junction - Onychostruthus taczanowskii (white-rumped snowfinch)
KEGG pathway otc04530
Organism: Onychostruthus taczanowskii (white-rumped snowfinch) (Eukaryotes > Animals > Birds > Passeriformes)
Derived from the reference map by orthology, which does not show that the pathway is active here.
Class: Cellular Processes > Cellular community - eukaryotes

## Interactions and regulation (reference wiring, genes placed by orthology)
  Key: -> activation, -| inhibition, => induced expression, =| repressed expression, --- binding, -+- dissociation, ..> indirect effect, -/- lost interaction, ... state change.
  CDC42 -> PARD6A/PARD6G/PARD6B
  PARD6A/PARD6G/PARD6B --- PALS1; PRKCI/PRKCZ
  PRKCI/PRKCZ --- AMOT/AMOTL2/AMOTL1
  PRKCI/PRKCZ -> PARD3; LLGL1/LLGL2 (phosphorylation)
  AMOT/AMOTL2/AMOTL1 -| ARHGAP17
  ARHGAP17 -| CDC42; RAC1
  PARD3 -| TIAM1
  TIAM1 -> RAC1
  LLGL1/LLGL2 --- DLG1; SCRIB
  PALS1 --- MPP4; PATJ; MPDZ
  PATJ --- AMOT/AMOTL2/AMOTL1
  MPDZ --- AMOT/AMOTL2/AMOTL1
  PPP2CB group (PPP2CB, PPP2CA, PPP2R1A, PPP2R2B, PPP2R2C, PPP2R2D, PPP2R2A) -| PRKCI/PRKCZ (dephosphorylation)
  NF2/121345781 [NF2] -| AMOT/AMOTL2/AMOTL1
  CLDN23 group (CLDN23, CLDN19, CLDN14, CLDN11, CLDN16, CLDN1, CLDN12, CLDN5, CLDN25, CLDN18, CLDN34, CLDN10, CLDN20, CLDN2, CLDN3, 121331435 [CLDN], 121333082 [CLDN], 121333620 [CLDN], 121342127 [CLDN], 121346872 [CLDN], 121346880 [CLDN]) --- CLDN23 group
  CLDN23 group --- TJP3; PARD3; TJP1
  TJP3 --- PATJ
  TJP1 --- TJAP1
  TJAP1 --- the complex of DLG3 + DLG2
  TJP1 --- CGNL1
  CGNL1 -| 121335668 [ARHGEF2]
  121335668 [ARHGEF2] -> RHOA
  RHOA -> GATA4
  GATA4 => CLDN23 group
  121341438 [OCLN] --- 121341438 [OCLN]
  121341438 [OCLN] --- PARD3; TJP1
  F11R/JAM2/JAM3 --- F11R/JAM2/JAM3
  F11R/JAM2/JAM3 --- PARD3; TJP1
  POPDC1 --- POPDC1
  POPDC1 --- TJP1
  NEDD4/NEDD4L ubiquitinates DLG3
  MARVELD3/121348372 [MARVELD3] --- MARVELD3/121348372 [MARVELD3]
  MARVELD3/121348372 [MARVELD3] -| MAP3K1
  MAP3K1 -> MAPK9/MAPK10/MAPK8 (phosphorylation)
  MAPK9/MAPK10/MAPK8 -> JUN (phosphorylation)
  TJP1 -| YBX3
  CFTR --- TJP1; NHERF1
  NHERF1 --- EZR/RDX/MSN
  EZR/RDX/MSN --- ACTB/ACTG1/121343627 [ACTB_G1]
  HSPA4 -| TJP1
  YBX3 -> CCND1
  YBX3 => PCNA
  YBX3 =| ERBB2; RUNX1
  Calcium cation -> MAP3K5
  MAP3K5 -> MAP2K7
  MAP2K7 -> MAPK9/MAPK10/MAPK8
  MAPK9/MAPK10/MAPK8 -> SRC
  SRC -> TJP1; 121341438 [OCLN] (phosphorylation)
  PRKCE -> EZR/RDX/MSN (phosphorylation)
  TJP1 --- CTTN/121337185 [CTTN]
  CTTN/121337185 [CTTN] --- ACTR2 group (ACTR2, ACTR3, ACTR3B, ARPC5L, ARPC5, ARPC4, ARPC3, ARPC1A, ARPC1B, ARPC2); ACTB/ACTG1/121343627 [ACTB_G1]; WHAMM
  PPP2CB group -| 121341438 [OCLN] (dephosphorylation)
  the complex of ACTR2 group + ACTB/ACTG1/121343627 [ACTB_G1] + WHAMM --- ACTR2 group
  PARD3 -> PATJ
  RAB13 -| PRKACB
  121333420 [JAM4] --- 121333420 [JAM4]
  121333420 [JAM4] --- MAGI1
  MAGI1 --- SYNPO; ACTN1
  ACTN1 --- MICALL2
  MICALL2 --- RAB8A/RAB8B; RAB13
  PRKCI/PRKCZ -| EPB41L4B (phosphorylation)
  PRKCI/PRKCZ --- PARD6A/PARD6G/PARD6B
  PRKCI/PRKCZ -> STK11 (phosphorylation)
  EPB41L4B -> ARHGEF18
  ARHGEF18 -> RHOA
  ARHGEF18 --- PATJ
  RHOA -> ROCK1/ROCK2
  ROCK1/ROCK2 -> MYL2
  STK11 -> PRKAA1 group (PRKAA1, PRKAA2, PRKAB2, PRKAB1, PRKAG1, PRKAG3, PRKAG2) (phosphorylation)
  STK11 -> ARHGEF18
  PRKAA1 group -> MYL2 (phosphorylation, indirect effect)
  MYL2 -> MYH11 group (MYH11, MYH9, MYH10, MYL9, 121333174 [MYL12], 121333176 [MYL12])
  ACTB/ACTG1/121343627 [ACTB_G1] --- SYNPO; ACTN1
  MARVELD2 --- MARVELD2
  MARVELD2 --- TJP1; TUBA8 group (TUBA8, TUBAL3, 121334288 [TUBA], 121334289 [TUBA], 121335372 [TUBA], 121336480 [TUBA], 121345543 [TUBA])
  TUBA8 group -> CDC42
  CDC42 -> WHAMM
  WHAMM --- ACTR2 group; ACTB/ACTG1/121343627 [ACTB_G1]
  ACTR2 group --- ACTB/ACTG1/121343627 [ACTB_G1]
  TJP1 --- TUBA8 group
  F11R --- F11R
  F11R --- AFDN
  AFDN --- TJP1/TJP2; RAP1A
  RAP1A -> ITGB1 (indirect effect)
  TJP1/TJP2 --- RAPGEF2
  RAPGEF2 -> RAP2C
  RAP2C -| RHOA
  F11R --- RAPGEF6; TJP1/TJP2
  RAPGEF6 -> RAP1A

## Genes
  PPP2R1A (121339659): LOW QUALITY PROTEIN: serine/threonine-protein phosphatase 2A 65 kDa regulatory subunit A alpha isoform [K03456]
  PARD3 (121338048): partitioning defective 3 homolog isoform X1 [K04237]
  PRKACB (121344945): cAMP-dependent protein kinase catalytic subunit beta isoform X1 [K04345; EC 2.7.11.11]
  RAP1A (121348043): ras-related protein Rap-1A isoform X1 [K04353]
  PPP2R2B (121332246): serine/threonine-protein phosphatase 2A 55 kDa regulatory subunit B beta isoform [K04354]
  PPP2R2C (121335043): protein phosphatase 2, regulatory subunit B, gamma [K04354]
  PPP2R2D (121341764): serine/threonine-protein phosphatase 2A 55 kDa regulatory subunit B delta isoform [K04354]
  PPP2R2A (121346744): serine/threonine-protein phosphatase 2A 55 kDa regulatory subunit B alpha isoform [K04354]
  PPP2CB (121331979): serine/threonine-protein phosphatase 2A catalytic subunit beta isoform [K04382; EC 3.1.3.16]
  PPP2CA (121332297): serine/threonine-protein phosphatase 2A catalytic subunit alpha isoform [K04382; EC 3.1.3.16]
  RAC1 (121334327): ras-related C3 botulinum toxin substrate 1 [K04392]
  CDC42 (121333079): cell division control protein 42 homolog [K04393]
  MAP3K1 (121341271): mitogen-activated protein kinase kinase kinase 1 isoform X1 [K04416; EC 2.7.11.25]
  MAP3K5 (121346192): mitogen-activated protein kinase kinase kinase 5 isoform X1 [K04426; EC 2.7.11.25]
  MAP2K7 (121339061): dual specificity mitogen-activated protein kinase kinase 7 isoform X1 [K04431; EC 2.7.12.2]
  MAPK9 (121332208): mitogen-activated protein kinase 9 isoform X1 [K04440; EC 2.7.11.24]
  MAPK10 (121339886): mitogen-activated protein kinase 10 isoform X1 [K04440; EC 2.7.11.24]
  MAPK8 (121341643): mitogen-activated protein kinase 8 isoform X1 [K04440; EC 2.7.11.24]
  JUN (121345151): transcription factor AP-1 [K04448]
  CCND1 (121339534): G1/S-specific cyclin-D1 [K04503]
  RHOA (121347139): transforming protein RhoA [K04513]
  ROCK1 (121333147): rho-associated protein kinase 1 isoform X1 [K04514; EC 2.7.11.39]
  PCNA (121336275): proliferating cell nuclear antigen [K04802]
  CACNA1D (121347178): voltage-dependent L-type calcium channel subunit alpha-1D [K04851]
  CFTR (121344821): cystic fibrosis transmembrane conductance regulator isoform X1 [K05031; EC 5.6.1.6]
  ERBB2 (121347628): receptor tyrosine-protein kinase erbB-2 isoform X1 [K05083; EC 2.7.10.1]
  MAGI1 (121347326): atrophin-1 interacting protein 3 (BAI1-associated protein 1) [K05631]
  ACTB (121334393): actin, cytoplasmic 1 [K05692]
  ACTG1 (121338266): actin, cytoplasmic 2 [K05692]
  121343627: actin, cytoplasmic type 5 [K05692]
  ACTN1 (121344259): alpha-actinin-1 isoform X1 [K05699]
  TJP1 (121343295): tight junction protein 1 [K05701]
  AFDN (121334707): afadin [K05702]
  SRC (121343826): proto-oncogene tyrosine-protein kinase Src isoform X1 [K05704; EC 2.7.10.2]
  ITGB1 (121337958): integrin beta-1 isoform X1 [K05719]
  TIAM1 (121333627): T-lymphoma invasion and metastasis-inducing protein 1 isoform X1 [K05731]
  ARPC5L (121337153): actin-related protein 2/3 complex subunit 5-like protein [K05754]
  ARPC5 (121344616): actin-related protein 2/3 complex subunit 5 [K05754]
  ARPC4 (121347136): actin-related protein 2/3 complex subunit 4 [K05755]
  ARPC3 (121338842): actin-related protein 2/3 complex subunit 3 [K05756]
  ARPC1A (121334470): actin-related protein 2/3 complex subunit 1A [K05757]
  ARPC1B (121334471): actin-related protein 2/3 complex subunit 1B [K05757]
  ARPC2 (121337615): actin-related protein 2/3 complex subunit 2 [K05758]
  RDX (121341074): radixin isoform X1 [K05762]
  MSN (121331731): moesin isoform X1 [K05763]
  PRKCI (121336653): protein kinase C iota type isoform X1 [K06069; EC 2.7.11.13]
  CLDN23 (121331427): claudin-23 [K06087]
  121331435: claudin-22-like [K06087]
  CLDN19 (121333069): claudin-19 isoform X1 [K06087]
  121333082: claudin-16-like [K06087]
  CLDN14 (121333513): claudin-14 [K06087]
  121333620: claudin-8-like [K06087]
  CLDN11 (121336589): claudin-11 [K06087]
  CLDN16 (121336641): claudin-16 [K06087]
  CLDN1 (121336670): claudin-1 [K06087]
  CLDN12 (121338078): claudin-12 [K06087]
  CLDN5 (121338896): claudin-5 [K06087]
  CLDN25 (121340756): putative claudin-25 [K06087]
  121342127: claudin-19-like [K06087]
  CLDN18 (121342159): claudin-18 isoform X1 [K06087]
  CLDN34 (121342275): claudin-34 [K06087]
  CLDN10 (121345987): claudin-10 isoform X1 [K06087]
  CLDN20 (121346280): claudin-20 [K06087]
  CLDN2 (121346501): claudin-2 [K06087]
  CLDN3 (121346866): claudin-3 [K06087]
  121346872: LOW QUALITY PROTEIN: claudin-4-like [K06087]
  121346880: claudin-4-like [K06087]
  121341438: occludin-like [K06088]
  F11R (121339037): junctional adhesion molecule 1 [K06089]
  PALS1 (121344463): MAGUK p55 subfamily member 5 [K06091]
  PATJ (121345044): InaD-like protein [K06092]
  PARD6A (121333968): partitioning defective 6 homolog alpha [K06093]
  PARD6G (121337821): partitioning defective 6 homolog gamma [K06093]
  PARD6B (121343072): partitioning defective 6 homolog beta isoform X1 [K06093]
  LLGL1 (121334392): lethal(2) giant larvae protein [K06094]
  LLGL2 (121338450): lethal(2) giant larvae protein [K06094]
  MPDZ (121342213): multiple PDZ domain protein [K06095]
  TJP3 (121345627): tight junction protein 3 [K06097]
  TJP2 (121333052): tight junction protein 2 [K06098]
  YBX3 (121332074): Y-box-binding protein 3 isoform X1 [K06099]
  AMOTL2 (121342103): angiomotin like [K06104]
  AMOTL1 (121342530): angiomotin like [K06104]
  TJAP1 (121335816): tight junction protein 4 [K06105]
  121337185: cortactin [K06106]
  CTTN (121339470): cortactin [K06106]
  RAB13 (121335625): ras-related protein Rab-13 isoform X1 [K06109]
  JAM2 (121341355): junctional adhesion molecule 2 [K06735]
  JAM3 (121340842): junctional adhesion molecule 3 [K06785]
  121333420: junctional adhesion molecule 4 [K06786]
  PRKAA1 (121334108): 5'-AMP-activated protein kinase catalytic subunit alpha-1 [K07198; EC 2.7.11.31]
  PRKAA2 (121344962): 5'-AMP-activated protein kinase catalytic subunit alpha-2 isoform X1 [K07198; EC 2.7.11.31]
  PRKAB2 (121344310): 5'-AMP-activated protein kinase subunit beta-2 isoform X1 [K07199]
  PRKAB1 (121344496): 5'-AMP-activated protein kinase subunit beta-1 [K07199]
  PRKAG1 (121334283): 5'-AMP-activated protein kinase subunit gamma-1 isoform X1 [K07200]
  PRKAG3 (121335754): 5'-AMP-activated protein kinase subunit gamma-3 isoform X1 [K07200]
  PRKAG2 (121337953): 5'-AMP-activated protein kinase subunit gamma-2 isoform X1 [K07200]
  STK11 (121342002): serine/threonine-protein kinase STK11 [K07298; EC 2.7.11.1]
  TUBA8 (121332825): tubulin alpha-8 chain isoform X1 [K07374]
  TUBAL3 (121334151): tubulin alpha chain-like 3 [K07374]
  121334288: tubulin alpha-1B chain isoform X1 [K07374]
  121334289: tubulin alpha-1C chain [K07374]
  121335372: tubulin alpha-5 chain isoform X1 [K07374]
  121336480: tubulin alpha-3 chain-like isoform X1 [K07374]
  121345543: tubulin alpha chain, testis-specific-like [K07374]
  RAP2C (121331728): Ras-related protein Rap-2C [K07839]
  RAB8A (121347541): ras-related protein Rab-8A isoform X1 [K07901]
  RAB8B (121343336): ras-related protein Rab-8B [K07902]
  EZR (121346253): ezrin isoform X1 [K08007]
  RAPGEF2 (121348413): rap guanine nucleotide exchange factor 2 isoform X1 [K08018]
  RAPGEF6 (121332453): Rap guanine nucleotide exchange factor 6 [K08020]
  RUNX1 (121334718): runt-related transcription factor 1 [K08367]
  GATA4 (121347503): transcription factor GATA-4 isoform X1 [K09183]
  HSPA4 (121332543): heat shock 70kDa protein 4 [K09489]
  MYL2 (121338965): myosin regulatory light chain 2, ventricular/cardiac muscle isoform [K10351]
  MYH11 (121334617): myosin-11 isoform X1 [K10352]
  MYH9 (121342292): myosin-9 [K10352]
  MYH10 (121348103): myosin-10 [K10352]
  NEDD4 (121343421): E3 ubiquitin-protein ligase NEDD4 isoform X1 [K10591; EC 2.3.2.26]
  DLG2 (121341053): disks large homolog 2 [K12075]
  DLG1 (121341175): disks large homolog 1 isoform X1 [K12076]
  MYL9 (121332600): myosin regulatory light polypeptide 9 [K12755]
  121333174: myosin regulatory light chain 2, smooth muscle minor isoform isoform X1 [K12757]
  121333176: myosin regulatory light chain 2, smooth muscle minor isoform-like [K12757]
  121335668: Rho guanine nucleotide exchange factor 2 [K12791]
  NEDD4L (121335557): E3 ubiquitin-protein ligase NEDD4-like [K13305; EC 2.3.2.26]
  NHERF1 (121338335): sodium/hydrogen exchange regulatory cofactor NHE-RF1 [K13365]
  SCRIB (121337190): protein scribble [K16175]
  NF2 (121344420): merlin [K16684]
  121345781: merlin [K16684]
  AMOT (121346475): angiomotin [K16819]
  ACTR2 (121335766): actin-related protein 2 isoform X1 [K17260]
  MARVELD2 (121332579): MARVEL domain-containing protein 2 [K17291]
  ROCK2 (121344529): rho-associated protein kinase 2 isoform X1 [K17388; EC 2.7.11.39]
  PRKCE (121340667): protein kinase C epsilon type [K18050; EC 2.7.11.13]
  ACTR3 (121337952): actin-related protein 3 [K18584]
  ACTR3B (121338129): actin-related protein 3B [K18584]
  PRKCZ (121344040): protein kinase C zeta type isoform X1 [K18952; EC 2.7.11.13]
  WHAMM (121343391): WASP homolog-associated protein with actin, membranes and microtubules [K20479]
  ARHGAP17 (121334417): Rho GTPase-activating protein 17 [K20638]
  ARHGEF18 (121341373): A-kinase anchor protein 18 [K21066]
  MICALL2 (121334604): MICAL-like protein 2 [K21068]
  DLG3 (121331792): disks large homolog 3 isoform X1 [K21098]
  MARVELD3 (121333750): MARVEL domain-containing protein 3 [K21099]
  121348372: MARVEL domain-containing protein 3 [K21099]
  POPDC1 (121341437): blood vessel epicardial substance [K21108]
  MPP4 (121335526): MAGUK p55 subfamily member 4 [K21109]
  CGNL1 (121343510): cingulin-like protein 1 [K21110]
  EPB41L4B (121337784): band 4.1-like protein 4B [K21111]
  SYNPO (121332418): synaptopodin [K21112]
